# Carbapenem biosynthesis - Salinimonas sediminis
KEGG pathway salm00332
Organism: Salinimonas sediminis (Prokaryotes > Bacteria > other Gammaproteobacteria > Salinimonas)
Projected from a reference pathway through KEGG orthologs, so not all of it need apply to this organism.
Class: Metabolism > Biosynthesis of other secondary metabolites

Reactions
  L-Glutamate => L-Glutamyl 5-phosphate. ATP + L-Glutamate <=> ADP + L-Glutamyl 5-phosphate (R00239, EC 2.7.2.11). Catalysed by glutamate 5-kinase: proB (D0Y50_00270), proB (D0Y50_08780).
  L-Glutamyl 5-phosphate => L-Glutamate 5-semialdehyde. L-Glutamate 5-semialdehyde + Orthophosphate + NADP+ <=> L-Glutamyl 5-phosphate + NADPH + H+ (R03313, EC 1.2.1.41). Catalysed by glutamate-5-semialdehyde dehydrogenase: D0Y50_08785.
